Starch and sucrose metabolism in Lactobacillus herbarum TCF032 E4
Subsystem of EMBL GEMs Lactobacillus herbarum TCF032 E4, a genome-scale metabolic model of Lactobacillus herbarum TCF032 E4. It holds 3 reactions and 4 genes.
The model file names no subsystems; reactions are grouped by the subsystem or pathway that their identifiers have in BiGG, VMH, KEGG or MetaCyc, so a group may be only a fragment of its pathway.

1. Beta-glucoside kinase (BGLK)
   ATP + H2O + Cellobiose -> ADP + D-Glucose 6-phosphate + D-Glucose + H+  (cytosol)
   Genes: WP_082137376.1

2. Alpha glucosidase (MALT), EC 3.2.1.20
   H2O + Maltose -> 2 D-Glucose  (cytosol)
   Genes: WP_047998733.1 or WP_047998738.1

3. Maltose phosphorylase (MPL), EC 2.4.1.8
   Maltose + Phosphate -> D-Glucose + Beta D Glucose 1 phosphate  (cytosol)
   Genes: WP_047998740.1